One subsystem of phaeogem Pylaiella littoralis, a genome-scale metabolic model of Pylaiella littoralis: 21 reactions and 22 genes.

- an N-terminal-L-methionyl-L-asparaginyl-[protein] + acetyl-CoA -> an N-terminal-Nα-acetyl-L-methionyl-L-asparaginyl-[protein] + coenzyme A + H+ in the cytosol. RXN-17850, encoded by P_littoralis_Contig255_4_1.
- an N-terminal-L-methionyl-L-glutaminyl-[protein] + acetyl-CoA -> an N-terminal Nα-acetyl-L-methionyl-L-glutaminyl-[protein] + coenzyme A + H+ in the cytosol. RXN-17851, encoded by P_littoralis_Contig255_4_1.
- an N-terminal-L-methionyl-L-aspartyl-[protein] + acetyl-CoA -> an N-terminal-Nα-acetyl-L-methionyl-L-aspartyl-[protein] + coenzyme A + H+ in the cytosol. RXN-17852, encoded by P_littoralis_Contig255_4_1.
- an N-terminal-L-methionyl-L-glutamyl-[protein] + acetyl-CoA -> an N-terminal Nα-acetyl-L-methionyl-L-glutamyl-[protein] + coenzyme A + H+ in the cytosol. RXN-17853, encoded by P_littoralis_Contig255_4_1.
- acetyl-CoA + an N-terminal-L-methionyl-L-leucyl-[protein] -> H+ + an N-terminal Nα-acetyl-L-methionyl-L-leucyl-[protein] + coenzyme A in the cytosol. RXN-17854, encoded by (P_littoralis_Contig51_34_2) or (P_littoralis_Contig86_141_1) or (P_littoralis_Contig37_49_2) or (P_littoralis_Contig214_68_1) or (P_littoralis_Contig693_32_2) or (P_littoralis_Contig1068_3_11).
- acetyl-CoA + an N-terminal-L-methionyl-L-isoleucyl-[protein] -> an N-terminal Nα-acetyl-L-methionyl-L-isoleucyl-[protein] + coenzyme A + H+ in the cytosol. RXN-17855, encoded by (P_littoralis_Contig86_141_1) or (P_littoralis_Contig37_49_2) or (P_littoralis_Contig693_32_2).
- acetyl-CoA + an N-terminal-L-methionyl-L-phenylalanyl-[protein] -> an N-terminal Nα-acetyl-L-methionyl-L-phenylalanyl-[protein] + coenzyme A + H+ in the cytosol. RXN-17856, encoded by (P_littoralis_Contig214_68_1) or (P_littoralis_Contig86_141_1) or (P_littoralis_Contig37_49_2) or (P_littoralis_Contig51_34_2) or (P_littoralis_Contig693_32_2) or (P_littoralis_Contig1068_3_11).
- acetyl-CoA + an N-terminal-L-methionyl-L-tryptophyl-[protein] -> an N-terminal Nα-acetyl-L-methionyl-L-tryptophyl-[protein] + coenzyme A + H+ in the cytosol. RXN-17857, encoded by (P_littoralis_Contig86_141_1) or (P_littoralis_Contig37_49_2) or (P_littoralis_Contig693_32_2).
- acetyl-CoA + an N-terminal-L-methionyl-L-tyrosyl-[protein] -> H+ + an N-terminal Nα-acetyl-L-methionyl-L-tyrosyl-[protein] + coenzyme A in the cytosol. RXN-17858, encoded by (P_littoralis_Contig86_141_1) or (P_littoralis_Contig37_49_2) or (P_littoralis_Contig51_34_2) or (P_littoralis_Contig214_68_1) or (P_littoralis_Contig1068_3_11) or (P_littoralis_Contig693_32_2).
- an N-terminal-L-methionyl-L-alanyl-[protein] + H2O -> an N-terminal L-alanyl-[protein] + L-methionine in the cytosol. RXN-17873, encoded by (P_littoralis_Contig464_39_1) or (P_littoralis_Contig322_15_3) or (P_littoralis_Contig616_4_1) or (P_littoralis_Contig94_50_2) or (P_littoralis_Contig27_195_2) or (P_littoralis_Contig252_22_2) or (P_littoralis_Contig45_45_1) or (P_littoralis_Contig493_20_1) or (P_littoralis_Contig501_22_1 and P_littoralis_Contig501_22_2) or (P_littoralis_Contig27_195_2 and P_littoralis_Contig464_39_1) or (P_littoralis_Contig10_229_2) or (P_littoralis_Contig501_22_1) or (P_littoralis_Contig501_22_2) or (P_littoralis_Contig853_10_1) or (P_littoralis_Contig566_21_4 and P_littoralis_Contig493_20_1 and P_littoralis_Contig184_91_4).
- acetyl-CoA + an N-terminal L-alanyl-[protein] -> an N-terminal N-acetyl-L-alanyl-[protein] + coenzyme A + H+ in the cytosol. RXN-17860, encoded by (P_littoralis_Contig29_186_2) or (P_littoralis_Contig37_49_2).
- an N-terminal-L-methionyl-L-cysteinyl-[protein] + H2O -> an N-terminal L-cysteinyl-[protein] + L-methionine in the cytosol. RXN-17874, encoded by (P_littoralis_Contig27_195_2 and P_littoralis_Contig464_39_1) or (P_littoralis_Contig501_22_1) or (P_littoralis_Contig322_15_3) or (P_littoralis_Contig616_4_1) or (P_littoralis_Contig10_229_2) or (P_littoralis_Contig252_22_2) or (P_littoralis_Contig27_195_2) or (P_littoralis_Contig493_20_1) or (P_littoralis_Contig853_10_1) or (P_littoralis_Contig464_39_1) or (P_littoralis_Contig94_50_2) or (P_littoralis_Contig45_45_1) or (P_littoralis_Contig501_22_1 and P_littoralis_Contig501_22_2) or (P_littoralis_Contig501_22_2) or (P_littoralis_Contig566_21_4 and P_littoralis_Contig493_20_1 and P_littoralis_Contig184_91_4).
- acetyl-CoA + an N-terminal L-cysteinyl-[protein] -> an N-terminal Nα-acetyl-L-cysteinyl-[protein] + coenzyme A + H+ in the cytosol. RXN-17861, encoded by (P_littoralis_Contig29_186_2) or (P_littoralis_Contig37_49_2).
- an N-terminal-L-methionyl-glycyl-[protein] + H2O -> an N-terminal glycyl-[protein] + L-methionine in the cytosol. RXN-17875, encoded by (P_littoralis_Contig27_195_2) or (P_littoralis_Contig464_39_1) or (P_littoralis_Contig322_15_3) or (P_littoralis_Contig501_22_1) or (P_littoralis_Contig616_4_1) or (P_littoralis_Contig94_50_2) or (P_littoralis_Contig252_22_2) or (P_littoralis_Contig493_20_1) or (P_littoralis_Contig10_229_2) or (P_littoralis_Contig501_22_1 and P_littoralis_Contig501_22_2) or (P_littoralis_Contig27_195_2 and P_littoralis_Contig464_39_1) or (P_littoralis_Contig853_10_1) or (P_littoralis_Contig501_22_2) or (P_littoralis_Contig45_45_1) or (P_littoralis_Contig566_21_4 and P_littoralis_Contig493_20_1 and P_littoralis_Contig184_91_4).
- acetyl-CoA + an N-terminal glycyl-[protein] -> an N-terminal Nα-acetyl-glycyl-[protein] + coenzyme A + H+ in the cytosol. RXN-17862, encoded by (P_littoralis_Contig29_186_2) or (P_littoralis_Contig37_49_2).
- an N-terminal-L-methionyl-L-seryl-[protein] + H2O -> an N-terminal L-seryl-[protein] + L-methionine in the cytosol. RXN-17876, encoded by (P_littoralis_Contig501_22_1 and P_littoralis_Contig501_22_2) or (P_littoralis_Contig322_15_3) or (P_littoralis_Contig10_229_2) or (P_littoralis_Contig252_22_2) or (P_littoralis_Contig853_10_1) or (P_littoralis_Contig94_50_2) or (P_littoralis_Contig493_20_1) or (P_littoralis_Contig501_22_1) or (P_littoralis_Contig464_39_1) or (P_littoralis_Contig27_195_2) or (P_littoralis_Contig616_4_1) or (P_littoralis_Contig566_21_4 and P_littoralis_Contig493_20_1 and P_littoralis_Contig184_91_4) or (P_littoralis_Contig27_195_2 and P_littoralis_Contig464_39_1) or (P_littoralis_Contig501_22_2) or (P_littoralis_Contig45_45_1).
- acetyl-CoA + an N-terminal L-seryl-[protein] -> an N-terminal Nα-acetyl-L-seryl-[protein] + coenzyme A + H+ in the cytosol. RXN-17863, encoded by (P_littoralis_Contig37_49_2) or (P_littoralis_Contig29_186_2).
- an N-terminal-L-methionyl-L-threonyl-[protein] + H2O -> an N-terminal L-threonyl-[protein] + L-methionine in the cytosol. RXN-17877, encoded by (P_littoralis_Contig322_15_3) or (P_littoralis_Contig94_50_2) or (P_littoralis_Contig493_20_1) or (P_littoralis_Contig252_22_2) or (P_littoralis_Contig10_229_2) or (P_littoralis_Contig501_22_1) or (P_littoralis_Contig616_4_1) or (P_littoralis_Contig27_195_2) or (P_littoralis_Contig853_10_1) or (P_littoralis_Contig464_39_1) or (P_littoralis_Contig45_45_1) or (P_littoralis_Contig501_22_1 and P_littoralis_Contig501_22_2) or (P_littoralis_Contig27_195_2 and P_littoralis_Contig464_39_1) or (P_littoralis_Contig501_22_2) or (P_littoralis_Contig566_21_4 and P_littoralis_Contig493_20_1 and P_littoralis_Contig184_91_4).
- acetyl-CoA + an N-terminal L-threonyl-[protein] -> an N-terminal Nα-acetyl-L-threonyl-[protein] + coenzyme A + H+ in the cytosol. RXN-17864, encoded by (P_littoralis_Contig29_186_2) or (P_littoralis_Contig37_49_2).
- an N-terminal-L-methionyl-L-valyl-[protein] + H2O -> an N-terminal L-valyl-[protein] + L-methionine in the cytosol. RXN-17878, encoded by (P_littoralis_Contig501_22_1 and P_littoralis_Contig501_22_2) or (P_littoralis_Contig94_50_2) or (P_littoralis_Contig252_22_2) or (P_littoralis_Contig493_20_1) or (P_littoralis_Contig322_15_3) or (P_littoralis_Contig27_195_2 and P_littoralis_Contig464_39_1) or (P_littoralis_Contig616_4_1) or (P_littoralis_Contig853_10_1) or (P_littoralis_Contig10_229_2) or (P_littoralis_Contig501_22_1) or (P_littoralis_Contig464_39_1) or (P_littoralis_Contig27_195_2) or (P_littoralis_Contig566_21_4 and P_littoralis_Contig493_20_1 and P_littoralis_Contig184_91_4) or (P_littoralis_Contig501_22_2) or (P_littoralis_Contig45_45_1).
- acetyl-CoA + an N-terminal L-valyl-[protein] -> an N-terminal Nα-acetyl-L-valyl-[protein] + coenzyme A + H+ in the cytosol. RXN-17859, encoded by (P_littoralis_Contig29_186_2) or (P_littoralis_Contig37_49_2).

Subsystem: Ac/N-end rule pathway